Formation of Incision Complex in GG-NER

Organism: Sus scrofa
Source: Reactome R-SSC-5696395

Inferred computationally, by protein orthology, from the curated human pathway; names of forms and residue numbers follow that pathway's proteins.

Parent pathway: Global Genome Nucleotide Excision Repair (GG-NER)

PMID: 17000769, 19940136, 9716411, 14517266, 17466626, 23038248, 11511374, 15590680, 17948053, 16491090

Steps in order:

Step 1. TFIIH binds GG-NER site to form a verification complex
Equation: TFIIH + Ub:XPC:RAD23:CETN2:Distorted dsDNA:PAR-UV-DDB:PAR-PARP1,PAR-PARP2 => Ub:XPC:RAD23:CETN2:Distorted dsDNA:PAR-UV-DDB:TFIIH:PAR-PARP1,PAR-PARP2
Compartment: nucleoplasm
Where:
  TFIIH = complex of CAK, GTF2H2 (GTF2H2C), GTF2H3, GTF2H4, GTF2H5, ERCC2, ERCC3, GTF2H1
  CAK = complex of MNAT1, CCNH, CDK7
  Ub:XPC:RAD23:CETN2:Distorted dsDNA:PAR-UV-DDB:PAR-PARP1,PAR-PARP2 = complex of PAR-PARP1,PAR-PARP2 dimers, Ub:XPC:RAD23:CETN2:Distorted dsDNA:PAR-UV-DDB
  PAR-PARP1,PAR-PARP2 dimers = complex of 2 PAR-PARP1,PAR-PARP2
  PAR-PARP1,PAR-PARP2 = any of PAR-PARP1, PAR-PARP2
  PAR-PARP1: with L-glutamyl-5-poly(ADP-ribose)
  PAR-PARP2: with L-glutamyl-5-poly(ADP-ribose)
  Ub:XPC:RAD23:CETN2:Distorted dsDNA:PAR-UV-DDB = complex of PAR-UV-DDB, Ub:XPC:RAD23:CETN2, Distorted dsDNA
  PAR-UV-DDB = complex of RBX1, DDB1:PAR-DDB2, CUL4
  DDB1:PAR-DDB2 = complex of DDB1, PAR-DDB2
  PAR-DDB2: with L-glutamyl-5-poly(ADP-ribose)
  CUL4 = any of CUL4A, CUL4B
  Ub:XPC:RAD23:CETN2 = complex of RAD23, Ub:XPC, CETN2
  RAD23 = any of RAD23A
  Ub:XPC = complex of Ubiquitin, Ub-XPC
  Ubiquitin = any of RPS27A(1-76), UBA52(1-76), UBC(1-76)
  Ub-XPC: with ubiquitinylated lysine
  Ub:XPC:RAD23:CETN2:Distorted dsDNA:PAR-UV-DDB:TFIIH:PAR-PARP1,PAR-PARP2 = complex of TFIIH, Ub:XPC:RAD23:CETN2:Distorted dsDNA:PAR-UV-DDB:PAR-PARP1,PAR-PARP2
PMID: 10526214, 9130708, 25154395, 14517266, 15220921, 10734143, 11511374, 12080057, 9771713, 11007478, 8692841
Follows, from another pathway: PARP1 or PARP2 PARylates DDB2 and autoPARylates (in DNA Damage Recognition in GG-NER)
Followed by: step 2

Step 2. Recruitment of XPA and release of CAK
Equation: XPA + Ub:XPC:RAD23:CETN2:Distorted dsDNA:PAR-UV-DDB:TFIIH:PAR-PARP1,PAR-PARP2 => CAK + Ub:XPC:RAD23:CETN2:Distorted dsDNA:PAR-UV-DDB:TFIIH Core:XPA:PAR-PARP1,PAR-PARP2
Compartment: nucleoplasm
Where:
  Ub:XPC:RAD23:CETN2:Distorted dsDNA:PAR-UV-DDB:TFIIH Core:XPA:PAR-PARP1,PAR-PARP2 = complex of XPA, TFIIH Core, Ub:XPC:RAD23:CETN2:Distorted dsDNA:PAR-UV-DDB:PAR-PARP1,PAR-PARP2
  TFIIH Core = complex of GTF2H2 (GTF2H2C), GTF2H3, GTF2H4, GTF2H5, ERCC2, ERCC3, GTF2H1
PMID: 19056823, 25154395, 11278856, 23038248, 20368362, 18614043
Followed by: step 3

Step 3. CHD1L is recruited to GG-NER site
Equation: Ub:XPC:RAD23:CETN2:Distorted dsDNA:PAR-UV-DDB:TFIIH Core:XPA:PAR-PARP1,PAR-PARP2 + CHD1L => Ub:XPC:RAD23:CETN2:Distorted dsDNA:PAR-UV-DDB:TFIIH Core:XPA:PAR-PARP1,PAR-PARP2:CHD1L
Compartment: nucleoplasm
Where:
  Ub:XPC:RAD23:CETN2:Distorted dsDNA:PAR-UV-DDB:TFIIH Core:XPA:PAR-PARP1,PAR-PARP2:CHD1L = complex of Ub:XPC:RAD23:CETN2:Distorted dsDNA:PAR-UV-DDB:TFIIH Core:XPA:PAR-PARP1,PAR-PARP2, CHD1L
PMID: 19661379, 23045548
Followed by: step 4

Step 4. ERCC2 and ERCC3 DNA helicases form an open bubble structure in damaged DNA
Equation: ATP + Ub:XPC:RAD23:CETN2:Distorted dsDNA:PAR-UV-DDB:TFIIH Core:XPA:PAR-PARP1,PAR-PARP2:CHD1L => ADP + Ub:XPC:RAD23:CETN2:Open bubble-dsDNA:PAR-UV-DDB:TFIIH Core:XPA:PAR-PARP1,PAR-PARP2:CHD1L + Pi
Compartment: nucleoplasm
Catalyst: Ub:XPC:RAD23:CETN2:Distorted dsDNA:PAR-UV-DDB:TFIIH Core:XPA:PAR-PARP1,PAR-PARP2:CHD1L, helicase activity
Where:
  Ub:XPC:RAD23:CETN2:Open bubble-dsDNA:PAR-UV-DDB:TFIIH Core:XPA:PAR-PARP1,PAR-PARP2:CHD1L = complex of XPA, CHD1L, TFIIH Core, PAR-PARP1,PAR-PARP2 dimers, Ub:XPC:RAD23:CETN2:Open bubble-dsDNA:PAR-UV-DDB
  Ub:XPC:RAD23:CETN2:Open bubble-dsDNA:PAR-UV-DDB = complex of Ub:XPC:RAD23:CETN2, PAR-UV-DDB, damaged DNA with open bubble structure
PMID: 22081108, 17466626, 20876134, 23352696, 19713942, 19941824, 11141066, 16491090
Followed by: step 5

Step 5. SUMOylation of XPC
Equation: Ub:XPC:RAD23:CETN2:Open bubble-dsDNA:PAR-UV-DDB:TFIIH Core:XPA:PAR-PARP1,PAR-PARP2:CHD1L + SUMO1,2,3:UBE2I => Ub,SUMO:XPC:RAD23:CETN2:Open bubble-dsDNA:PAR-UV-DDB:TFIIH Core:XPA:PAR-PARP1, PAR-PARP2:CHD1L + UBE2I
Compartment: nucleoplasm
Catalyst: PIAS1,3, SUMO transferase activity
Where:
  SUMO1,2,3:UBE2I = any of SUMO1:C93-UBE2I, SUMO2:UBE2I, SUMO3:UBE2I
  SUMO1:C93-UBE2I = complex of SUMO1-C93-UBE2I, UBE2I-G97-SUMO1
  SUMO1-C93-UBE2I: with S-(glycyl)-L-cysteine (Cys-Gly) at 93
  UBE2I-G97-SUMO1: with S-(glycyl)-L-cysteine (Cys-Gly) at 97
  SUMO2:UBE2I = complex of UBE2I-G93-SUMO2 homologue A0A8W4FR58, SUMO2-C93-UBE2I
  UBE2I-G93-SUMO2 homologue A0A8W4FR58: with S-(glycyl)-L-cysteine (Cys-Gly) at 93
  SUMO2-C93-UBE2I: with S-(glycyl)-L-cysteine (Cys-Gly) at 93
  SUMO3:UBE2I = complex of SUMO2(1-92) {S-(glycyl)-L-cysteine (Cys-Gly) at 92}, SUMO3-C93-UBE2I
  SUMO3-C93-UBE2I: with S-(glycyl)-L-cysteine (Cys-Gly) at 93
  Ub,SUMO:XPC:RAD23:CETN2:Open bubble-dsDNA:PAR-UV-DDB:TFIIH Core:XPA:PAR-PARP1, PAR-PARP2:CHD1L = complex of Ub,SUMO:XPC:RAD23:CETN2, XPA, CHD1L, PAR-UV-DDB, TFIIH Core, damaged DNA with open bubble structure, PAR-PARP1,PAR-PARP2 dimers
  Ub,SUMO:XPC:RAD23:CETN2 = complex of RAD23, Ub,SUMO:XPC, CETN2
  Ub,SUMO:XPC = complex of SUMO1,2,3, Ubiquitin, Ub,SUMO-XPC
  SUMO1,2,3 = any of SUMO1, A0A8W4FR58
  Ub,SUMO-XPC: with ubiquitinylated lysine, sumoylated lysine
  PIAS1,3 = any of PIAS1, PIAS3
PMID: 26042670, 16030353, 26151477, 23751493

Step 6. USP45 deubiquitinates ERCC1
Equation: H2O + Ub:ERCC1 => ERCC1 + Ubiquitin
Compartment: nucleoplasm
Catalyst: USP45, cysteine-type deubiquitinase activity (EC 3.4.19.12)
Where:
  Ub:ERCC1 = complex of Ub-ERCC1, Ubiquitin
  Ub-ERCC1: with ubiquitinylated lysine
PMID: 25538220
Followed by: step 7

Step 7. ERCC1 binds ERCC4 (XPF)
Equation: ERCC4 + ERCC1 => ERCC1:ERCC4
Compartment: nucleoplasm
Where:
  ERCC1:ERCC4 = complex of ERCC4, ERCC1
PMID: 7559382
Followed by: step 9

Step 8. Formation of the pre-incision complex in GG-NER
Equation: ERCC5 + Open bubble-dsDNA:PAR-UV-DDB:TFIIH Core:XPA:PAR-PARP1, PAR-PARP2:CHD1L + RPA heterotrimer => GG-NER pre-incision complex:Open bubble-dsDNA
Compartment: nucleoplasm
Where:
  Open bubble-dsDNA:PAR-UV-DDB:TFIIH Core:XPA:PAR-PARP1, PAR-PARP2:CHD1L = complex of XPA, CHD1L, PAR-UV-DDB, TFIIH Core, damaged DNA with open bubble structure, PAR-PARP1,PAR-PARP2 dimers
  RPA heterotrimer = complex of RPA2, RPA1, RPA3
  GG-NER pre-incision complex:Open bubble-dsDNA = complex of ERCC5, Open bubble-dsDNA:PAR-UV-DDB:TFIIH Core:XPA:PAR-PARP1, PAR-PARP2:CHD1L, RPA heterotrimer
PMID: 17000769, 7700386, 9716411, 17466625, 9699634, 15590680
Followed by: step 9

Step 9. Binding of ERCC1:ERCC4 (ERCC1:XPF) to pre-incision complex in GG-NER
Equation: GG-NER pre-incision complex:Open bubble-dsDNA + ERCC1:ERCC4 => GG-NER incision complex:Open bubble dsDNA
Compartment: nucleoplasm
Where:
  GG-NER incision complex:Open bubble dsDNA = complex of GG-NER pre-incision complex:Open bubble-dsDNA, ERCC1:ERCC4
PMID: 19940136, 14517266, 17948053
Leads on, in another pathway, to: 5'- incision of DNA by ERCC1:ERCC4 in GG-NER (in Dual Incision in GG-NER)

Members (38): A0A8W4FR58, CCNH, CDK7, CETN2, CHD1L, CUL4A, CUL4B, DDB1, DDB2, ERCC1, ERCC2, ERCC3, ERCC4, ERCC5, GTF2H1, GTF2H2C, GTF2H3, GTF2H4, GTF2H5, MNAT1, PARP1, PARP2, PIAS1, PIAS3, RAD23A, RBX1, RPA1, RPA2, RPA3, RPS27A, SUMO1, SUMO2, UBA52, UBC, UBE2I, USP45, XPA, XPC